Organism: Lactuca sativa
Source: MapMan bin assignment (PLAZA 5.0)

Genes assigned to this bin (1):
- Lsat_1_v5_gn_8_90101

MapMan bin: Coenzyme metabolism > coenzyme A biosynthesis > pantothenate biosynthesis > pantoate:beta-alanine ligase
Identifier: 7.4.1.2
Parent bin: Coenzyme metabolism > coenzyme A biosynthesis > pantothenate biosynthesis
